# beta-Lactam resistance - Crystallibacter crystallopoietes
KEGG pathway acry01501
Organism: Crystallibacter crystallopoietes (Prokaryotes > Bacteria > Actinomycetota > Crystallibacter)
Derived from the reference map by orthology, which does not show that the pathway is active here.
Class: Human Diseases > Drug resistance: antimicrobial

The beta-lactam antibiotics are the most widely used group of antibiotics, which exert their effect by interfering with the structural crosslinking of peptidoglycans in bacterial cell walls. Over the past decades, a rapid increase in the number of beta-lactam-resistant clinical isolates is observed. Bacterial resistance to beta-lactam antibiotics can be achieved by any of the following strategies: producing inactivating enzymes called beta-lactamases, altering the beta-lactam targets of penicillin-binding proteins (PBPs), reducing transport of beta-lactams into the periplasmic space via changes in porins, and using the mechanisms for exclusion of beta-lactams by way of efflux pumps. Resistance may result from intrinsic properties of organisms, through gene mutations, and through plasmid- and transposon-specified genes.

[Interactions and regulation (reference wiring, genes placed by orthology)]
- beta-Lactam antibiotics inhibits AC20117_17285 [ftsI].
- beta-Lactam antibiotics indirectly activates AC20117_00775 [oppA] group (AC20117_00775 [oppA], AC20117_00770 [oppB], AC20117_00765 [oppC], AC20117_00760 [oppF], AC20117_21315 [oppF]).
- beta-Lactam antibiotics activates AC20117_17525 [blaR1]/AC20117_20720 [blaR1].
- AC20117_00775 [oppA] group indirectly activates AC20117_01070 [nagZ].

[Genes]
- AC20117_01070: beta-N-acetylhexosaminidase [K01207; EC 3.2.1.52]
- AC20117_00775: ABC transporter substrate-binding protein [K15580]
- AC20117_00770: ABC transporter permease [K15581]
- AC20117_00765: peptide ABC transporter permease [K15582]
- AC20117_00760: ABC transporter ATP-binding protein [K10823]
- AC20117_21315: ABC transporter ATP-binding protein [K10823]
- AC20117_17525: peptidase M48 [K02172]
- AC20117_20720: hypothetical protein [K02172]
- AC20117_17285: peptidoglycan glycosyltransferase [K03587; EC 3.4.16.4]
